MapMan bin: Protein biosynthesis > ribosome biogenesis > large ribosomal subunit (LSU) > LSU proteome
Species: Helianthus annuus
Database: MapMan bin assignment (PLAZA 5.0)
Identifier: 17.1.2.1
Parent bin: Protein biosynthesis > ribosome biogenesis > large ribosomal subunit (LSU)
Child terms with annotated genes: Protein biosynthesis > ribosome biogenesis > large ribosomal subunit (LSU) > LSU proteome > component RPL3 (4); Protein biosynthesis > ribosome biogenesis > large ribosomal subunit (LSU) > LSU proteome > component RPL10a (4); Protein biosynthesis > ribosome biogenesis > large ribosomal subunit (LSU) > LSU proteome > component RPL11 (7); Protein biosynthesis > ribosome biogenesis > large ribosomal subunit (LSU) > LSU proteome > component RPL12 (5); Protein biosynthesis > ribosome biogenesis > large ribosomal subunit (LSU) > LSU proteome > component RPL13 (4); Protein biosynthesis > ribosome biogenesis > large ribosomal subunit (LSU) > LSU proteome > component RPL13a (5); Protein biosynthesis > ribosome biogenesis > large ribosomal subunit (LSU) > LSU proteome > component RPL14 (8); Protein biosynthesis > ribosome biogenesis > large ribosomal subunit (LSU) > LSU proteome > component RPL15 (6); Protein biosynthesis > ribosome biogenesis > large ribosomal subunit (LSU) > LSU proteome > component RPL17 (7); Protein biosynthesis > ribosome biogenesis > large ribosomal subunit (LSU) > LSU proteome > component RPL18 (4); Protein biosynthesis > ribosome biogenesis > large ribosomal subunit (LSU) > LSU proteome > component RPL18a (5); Protein biosynthesis > ribosome biogenesis > large ribosomal subunit (LSU) > LSU proteome > component RPL4 (6); Protein biosynthesis > ribosome biogenesis > large ribosomal subunit (LSU) > LSU proteome > component RPL19 (5); Protein biosynthesis > ribosome biogenesis > large ribosomal subunit (LSU) > LSU proteome > component RPL21 (4); Protein biosynthesis > ribosome biogenesis > large ribosomal subunit (LSU) > LSU proteome > component RPL22 (6); Protein biosynthesis > ribosome biogenesis > large ribosomal subunit (LSU) > LSU proteome > component RPL23 (3); Protein biosynthesis > ribosome biogenesis > large ribosomal subunit (LSU) > LSU proteome > component RPL23a (4); Protein biosynthesis > ribosome biogenesis > large ribosomal subunit (LSU) > LSU proteome > component RPL24 (2); Protein biosynthesis > ribosome biogenesis > large ribosomal subunit (LSU) > LSU proteome > component RPL26 (4); Protein biosynthesis > ribosome biogenesis > large ribosomal subunit (LSU) > LSU proteome > component RPL27 (5); Protein biosynthesis > ribosome biogenesis > large ribosomal subunit (LSU) > LSU proteome > component RPL27a (3); Protein biosynthesis > ribosome biogenesis > large ribosomal subunit (LSU) > LSU proteome > component RPL28 (6); Protein biosynthesis > ribosome biogenesis > large ribosomal subunit (LSU) > LSU proteome > component RPL5 (6); Protein biosynthesis > ribosome biogenesis > large ribosomal subunit (LSU) > LSU proteome > component RPL29 (4); Protein biosynthesis > ribosome biogenesis > large ribosomal subunit (LSU) > LSU proteome > component RPL30 (4); Protein biosynthesis > ribosome biogenesis > large ribosomal subunit (LSU) > LSU proteome > component RPL31 (4); Protein biosynthesis > ribosome biogenesis > large ribosomal subunit (LSU) > LSU proteome > component RPL32 (4); Protein biosynthesis > ribosome biogenesis > large ribosomal subunit (LSU) > LSU proteome > component RPL34 (5); Protein biosynthesis > ribosome biogenesis > large ribosomal subunit (LSU) > LSU proteome > component RPL35 (5); Protein biosynthesis > ribosome biogenesis > large ribosomal subunit (LSU) > LSU proteome > component RPL35a (6); Protein biosynthesis > ribosome biogenesis > large ribosomal subunit (LSU) > LSU proteome > component RPL36 (4); Protein biosynthesis > ribosome biogenesis > large ribosomal subunit (LSU) > LSU proteome > component RPL36a (4); Protein biosynthesis > ribosome biogenesis > large ribosomal subunit (LSU) > LSU proteome > component RPL37 (4); Protein biosynthesis > ribosome biogenesis > large ribosomal subunit (LSU) > LSU proteome > component RPL6 (6); Protein biosynthesis > ribosome biogenesis > large ribosomal subunit (LSU) > LSU proteome > component RPL37a (4); Protein biosynthesis > ribosome biogenesis > large ribosomal subunit (LSU) > LSU proteome > component RPL38 (2); Protein biosynthesis > ribosome biogenesis > large ribosomal subunit (LSU) > LSU proteome > component RPL39 (5); Protein biosynthesis > ribosome biogenesis > large ribosomal subunit (LSU) > LSU proteome > component RPL40 (4); Protein biosynthesis > ribosome biogenesis > large ribosomal subunit (LSU) > LSU proteome > component RPP0 (5); Protein biosynthesis > ribosome biogenesis > large ribosomal subunit (LSU) > LSU proteome > component RPP1 (6); Protein biosynthesis > ribosome biogenesis > large ribosomal subunit (LSU) > LSU proteome > component RPP2 (6); Protein biosynthesis > ribosome biogenesis > large ribosomal subunit (LSU) > LSU proteome > component RPP3 (1); Protein biosynthesis > ribosome biogenesis > large ribosomal subunit (LSU) > LSU proteome > component RPL7 (5); Protein biosynthesis > ribosome biogenesis > large ribosomal subunit (LSU) > LSU proteome > component RPL7a (6); Protein biosynthesis > ribosome biogenesis > large ribosomal subunit (LSU) > LSU proteome > component RPL8 (3); Protein biosynthesis > ribosome biogenesis > large ribosomal subunit (LSU) > LSU proteome > component RPL9 (4); Protein biosynthesis > ribosome biogenesis > large ribosomal subunit (LSU) > LSU proteome > component RPL10 (4)

Protein biosynthesis > ribosome biogenesis > large ribosomal subunit (LSU) > LSU proteome > component RPL3 (4):
- HanXRQChr05g0162001
- HanXRQChr10g0278811
- HanXRQChr11g0320281
- HanXRQChr11g0329731

Protein biosynthesis > ribosome biogenesis > large ribosomal subunit (LSU) > LSU proteome > component RPL10a (4):
- HanXRQChr07g0197931
- HanXRQChr01g0024071
- HanXRQChr14g0451591
- HanXRQChr11g0346811

Protein biosynthesis > ribosome biogenesis > large ribosomal subunit (LSU) > LSU proteome > component RPL11 (7):
HanXRQChr03g0067641 HanXRQChr04g0115801 HanXRQChr10g0295381 HanXRQChr10g0299731 HanXRQChr15g0480771 HanXRQChr15g0488111 HanXRQChr16g0519101

Protein biosynthesis > ribosome biogenesis > large ribosomal subunit (LSU) > LSU proteome > component RPL12 (5):
HanXRQChr11g0344261, HanXRQChr11g0345381, HanXRQChr01g0019411, HanXRQChr07g0195841, HanXRQChr15g0464941

Protein biosynthesis > ribosome biogenesis > large ribosomal subunit (LSU) > LSU proteome > component RPL13 (4):
- HanXRQChr03g0081301
- HanXRQChr08g0226761
- HanXRQChr12g0382261
- HanXRQChr13g0411061

Protein biosynthesis > ribosome biogenesis > large ribosomal subunit (LSU) > LSU proteome > component RPL13a (5):
- HanXRQChr01g0015151
- HanXRQChr04g0108111
- HanXRQChr06g0172051
- HanXRQChr07g0196451
- HanXRQChr09g0259971

Protein biosynthesis > ribosome biogenesis > large ribosomal subunit (LSU) > LSU proteome > component RPL14 (8):
HanXRQChr04g0113291, HanXRQChr05g0133431, HanXRQChr06g0172461, HanXRQChr10g0303971, HanXRQChr11g0336791, HanXRQChr15g0467391, HanXRQChr15g0481981, HanXRQChr16g0517261

Protein biosynthesis > ribosome biogenesis > large ribosomal subunit (LSU) > LSU proteome > component RPL15 (6):
HanXRQChr05g0142571, HanXRQChr07g0205751, HanXRQChr08g0222751, HanXRQChr14g0461301, HanXRQChr15g0485961, HanXRQChr16g0512831

Protein biosynthesis > ribosome biogenesis > large ribosomal subunit (LSU) > LSU proteome > component RPL17 (7):
HanXRQChr12g0372311, HanXRQChr16g0497671, HanXRQChr05g0132361, HanXRQChr03g0070811, HanXRQChr07g0193191, HanXRQChr09g0273091, HanXRQChr08g0207741

Protein biosynthesis > ribosome biogenesis > large ribosomal subunit (LSU) > LSU proteome > component RPL18 (4):
HanXRQChr01g0001041, HanXRQChr04g0105471, HanXRQChr06g0164551, HanXRQChr04g0114801

Protein biosynthesis > ribosome biogenesis > large ribosomal subunit (LSU) > LSU proteome > component RPL18a (5):
- HanXRQChr15g0480121
- HanXRQChr16g0525171
- HanXRQChr04g0118331
- HanXRQChr17g0564331
- HanXRQChr12g0374931

Protein biosynthesis > ribosome biogenesis > large ribosomal subunit (LSU) > LSU proteome > component RPL4 (6):
HanXRQChr05g0148561, HanXRQChr14g0445541, HanXRQChr14g0450481, HanXRQChr15g0484211, HanXRQChr16g0510931, HanXRQChr17g0562631

Protein biosynthesis > ribosome biogenesis > large ribosomal subunit (LSU) > LSU proteome > component RPL19 (5):
- HanXRQChr10g0285551
- HanXRQChr04g0105441
- HanXRQChr15g0464291
- HanXRQChr04g0114731
- HanXRQChr01g0000951

Protein biosynthesis > ribosome biogenesis > large ribosomal subunit (LSU) > LSU proteome > component RPL21 (4):
HanXRQChr04g0123221, HanXRQChr09g0238371, HanXRQChr09g0252901, HanXRQChr14g0438341

Protein biosynthesis > ribosome biogenesis > large ribosomal subunit (LSU) > LSU proteome > component RPL22 (6):
- HanXRQChr10g0284671
- HanXRQChr15g0465651
- HanXRQChr06g0163741
- HanXRQChr04g0114171
- HanXRQChr06g0163711
- HanXRQChr06g0163701

Protein biosynthesis > ribosome biogenesis > large ribosomal subunit (LSU) > LSU proteome > component RPL23 (3):
- HanXRQChr01g0015011
- HanXRQChr10g0280671
- HanXRQChr15g0468251

Protein biosynthesis > ribosome biogenesis > large ribosomal subunit (LSU) > LSU proteome > component RPL23a (4):
HanXRQChr07g0200701, HanXRQChr14g0457691, HanXRQChr12g0370591, HanXRQChr08g0220201

Protein biosynthesis > ribosome biogenesis > large ribosomal subunit (LSU) > LSU proteome > component RPL24 (2):
- HanXRQChr10g0318391
- HanXRQChr12g0355081

Protein biosynthesis > ribosome biogenesis > large ribosomal subunit (LSU) > LSU proteome > component RPL26 (4):
HanXRQChr07g0193791 HanXRQChr03g0064321 HanXRQChr09g0262651 HanXRQChr12g0375031

Protein biosynthesis > ribosome biogenesis > large ribosomal subunit (LSU) > LSU proteome > component RPL27 (5):
- HanXRQChr05g0147531
- HanXRQChr08g0218071
- HanXRQChr15g0491531
- HanXRQChr10g0302451
- HanXRQChr08g0218021

Protein biosynthesis > ribosome biogenesis > large ribosomal subunit (LSU) > LSU proteome > component RPL27a (3):
- HanXRQChr05g0142871
- HanXRQChr05g0155331
- HanXRQChr10g0296191

Protein biosynthesis > ribosome biogenesis > large ribosomal subunit (LSU) > LSU proteome > component RPL28 (6):
HanXRQChr05g0141841, HanXRQChr08g0227981, HanXRQChr10g0313151, HanXRQChr11g0323501, HanXRQChr12g0360691, HanXRQChr12g0381141

Protein biosynthesis > ribosome biogenesis > large ribosomal subunit (LSU) > LSU proteome > component RPL5 (6):
HanXRQChr01g0010541 HanXRQChr01g0013851 HanXRQChr01g0014021 HanXRQChr01g0025151 HanXRQChr05g0139721 HanXRQChr10g0281211

Protein biosynthesis > ribosome biogenesis > large ribosomal subunit (LSU) > LSU proteome > component RPL29 (4):
- HanXRQChr01g0029911
- HanXRQChr02g0048451
- HanXRQChr05g0148201
- HanXRQChr09g0264221

Protein biosynthesis > ribosome biogenesis > large ribosomal subunit (LSU) > LSU proteome > component RPL30 (4):
HanXRQChr03g0089331 HanXRQChr13g0419951 HanXRQChr15g0497041 HanXRQChr16g0499761

Protein biosynthesis > ribosome biogenesis > large ribosomal subunit (LSU) > LSU proteome > component RPL31 (4):
HanXRQChr03g0061011, HanXRQChr04g0111171, HanXRQChr06g0172071, HanXRQChr09g0238521

Protein biosynthesis > ribosome biogenesis > large ribosomal subunit (LSU) > LSU proteome > component RPL32 (4):
- HanXRQChr06g0172191
- HanXRQChr08g0231721
- HanXRQChr04g0107781
- HanXRQChr04g0095161

Protein biosynthesis > ribosome biogenesis > large ribosomal subunit (LSU) > LSU proteome > component RPL34 (5):
HanXRQChr05g0158141, HanXRQChr08g0210601, HanXRQChr08g0234871, HanXRQChr12g0380741, HanXRQChr17g0570771

Protein biosynthesis > ribosome biogenesis > large ribosomal subunit (LSU) > LSU proteome > component RPL35 (5):
HanXRQChr07g0200791, HanXRQChr08g0219951, HanXRQChr09g0246161, HanXRQChr14g0457581, HanXRQChr15g0496911

Protein biosynthesis > ribosome biogenesis > large ribosomal subunit (LSU) > LSU proteome > component RPL35a (6):
HanXRQChr14g0458851, HanXRQChr08g0222201, HanXRQChr09g0246901, HanXRQChr07g0202261, HanXRQChr01g0027131, HanXRQChr12g0369371

Protein biosynthesis > ribosome biogenesis > large ribosomal subunit (LSU) > LSU proteome > component RPL36 (4):
- HanXRQChr04g0099231
- HanXRQChr15g0493991
- HanXRQChr16g0522741
- HanXRQChr17g0561621

Protein biosynthesis > ribosome biogenesis > large ribosomal subunit (LSU) > LSU proteome > component RPL36a (4):
HanXRQChr05g0137471, HanXRQChr03g0066261, HanXRQChr12g0358011, HanXRQChr09g0244751

Protein biosynthesis > ribosome biogenesis > large ribosomal subunit (LSU) > LSU proteome > component RPL37 (4):
- HanXRQChr14g0456091
- HanXRQChr14g0435181
- HanXRQChr02g0048041
- HanXRQChr01g0029561

Protein biosynthesis > ribosome biogenesis > large ribosomal subunit (LSU) > LSU proteome > component RPL6 (6):
- HanXRQChr01g0018611
- HanXRQChr10g0305091
- HanXRQChr11g0330521
- HanXRQChr16g0519641
- HanXRQChr17g0563451
- HanXRQChr17g0563471

Protein biosynthesis > ribosome biogenesis > large ribosomal subunit (LSU) > LSU proteome > component RPL37a (4):
HanXRQChr03g0089601 HanXRQChr06g0167161 HanXRQChr13g0419171 HanXRQChr16g0520981

Protein biosynthesis > ribosome biogenesis > large ribosomal subunit (LSU) > LSU proteome > component RPL38 (2):
HanXRQChr06g0173351, HanXRQChr17g0536331

Protein biosynthesis > ribosome biogenesis > large ribosomal subunit (LSU) > LSU proteome > component RPL39 (5):
- HanXRQChr05g0141501
- HanXRQChr09g0243311
- HanXRQChr10g0281671
- HanXRQChr10g0314531
- HanXRQChr12g0356931

Protein biosynthesis > ribosome biogenesis > large ribosomal subunit (LSU) > LSU proteome > component RPL40 (4):
HanXRQChr04g0120111, HanXRQChr06g0176081, HanXRQChr12g0381461, HanXRQChr16g0498621

Protein biosynthesis > ribosome biogenesis > large ribosomal subunit (LSU) > LSU proteome > component RPP0 (5):
- HanXRQChr08g0220591
- HanXRQChr05g0135751
- HanXRQChr11g0346031
- HanXRQChr17g0567801
- HanXRQChr13g0399621

Protein biosynthesis > ribosome biogenesis > large ribosomal subunit (LSU) > LSU proteome > component RPP1 (6):
HanXRQChr17g0562511, HanXRQChr09g0250721, HanXRQChr03g0093051, HanXRQChr16g0519201, HanXRQChr10g0305311, HanXRQChr06g0168341

Protein biosynthesis > ribosome biogenesis > large ribosomal subunit (LSU) > LSU proteome > component RPP2 (6):
- HanXRQChr07g0197831
- HanXRQChr11g0345891
- HanXRQChr11g0346751
- HanXRQChr13g0397041
- HanXRQChr13g0397051
- HanXRQChr14g0451681

Protein biosynthesis > ribosome biogenesis > large ribosomal subunit (LSU) > LSU proteome > component RPP3 (1):
HanXRQChr10g0297881

Protein biosynthesis > ribosome biogenesis > large ribosomal subunit (LSU) > LSU proteome > component RPL7 (5):
HanXRQChr03g0076001, HanXRQChr09g0274511, HanXRQChr10g0305931, HanXRQChr12g0373701, HanXRQChr16g0499641

Protein biosynthesis > ribosome biogenesis > large ribosomal subunit (LSU) > LSU proteome > component RPL7a (6):
HanXRQChr02g0044021, HanXRQChr04g0106351, HanXRQChr05g0140861, HanXRQChr05g0152871, HanXRQChr09g0269911, HanXRQChr11g0352401

Protein biosynthesis > ribosome biogenesis > large ribosomal subunit (LSU) > LSU proteome > component RPL8 (3):
- HanXRQChr03g0076171
- HanXRQChr05g0159291
- HanXRQChr13g0407551

Protein biosynthesis > ribosome biogenesis > large ribosomal subunit (LSU) > LSU proteome > component RPL9 (4):
HanXRQChr01g0030651, HanXRQChr04g0106331, HanXRQChr11g0353771, HanXRQChr16g0511141

Protein biosynthesis > ribosome biogenesis > large ribosomal subunit (LSU) > LSU proteome > component RPL10 (4):
HanXRQChr08g0210901 HanXRQChr08g0230861 HanXRQChr01g0012781 HanXRQChr13g0391831
